Alpha-ribazole biosynthesis in Pacificitalea manganoxidans

Class: Nucleoside biosynthesis. Proteins placed by automatic annotation (unreviewed entries).

Sub-pathway: alpha-ribazole from 5,6-dimethylbenzimidazole
Step 1 of 2: nicotinate-nucleotide--dimethylbenzimidazole phosphoribosyltransferase (EC 2.4.2.21). Genes: CBW24_03695 (A0A291LWX0)
  5,6-dimethylbenzimidazole + nicotinate beta-D-ribonucleotide = alpha-ribazole 5'-phosphate + nicotinate + H(+) [RHEA:11196]
